EMBL GEMs Bacillus aquimaris TF 12 TF12: Membrane bioenergetics
Organism: Bacillus aquimaris TF 12 TF12
4 reactions and 9 genes.
The model file names no subsystems; reactions are grouped by the subsystem or pathway that their identifiers have in BiGG, VMH, KEGG or MetaCyc, so a group may be only a fragment of its pathway.

- FMN + H+ + NADPH => NADP+ + Flavin mononucleotide reduced in the cytosol. FMN reductase  NADPH dependent, encoded by WP_064091841.1.
- 2 H+ [cytosol] + 0.5 O2 [cytosol] + Menaquinol 7 [cytosol] => H2O [cytosol] + 2 H+ [extracellular space] + Menaquinone 7 [cytosol]. Menaquinol oxidase  71 protons, encoded by WP_064092732.1 and WP_064092733.1.
- H+ + NADH + Menaquinone 7 => NAD+ + Menaquinol 7 in the cytosol. NADH dehydrogenase  Menaquinone 7  no proton, encoded by WP_064092851.1 or WP_064092860.1.
- 4 H+ [cytosol] + 0.5 O2 [cytosol] + Menaquinol 7 [cytosol] => H2O [cytosol] + 4 H+ [extracellular space] + Menaquinone 7 [cytosol]. Menauinol oxidase  72 protons, encoded by WP_064092814.1 and WP_064092815.1 and WP_064092816.1 and WP_082892712.1.

Genes: WP_064092732.1, WP_064092733.1, WP_064092814.1, WP_064092815.1, WP_064092816.1, WP_082892712.1, WP_064091841.1, WP_064092851.1, WP_064092860.1